GDP-alpha-D-mannose biosynthesis in Permianibacter aggregans

Class: Nucleotide-sugar biosynthesis. Proteins placed by automatic annotation (unreviewed entries).

Sub-pathway: GDP-alpha-D-mannose from alpha-D-mannose 1-phosphate (GTP route)
Step 1 of 1: mannose-1-phosphate guanylyltransferase (EC 2.7.7.13); mannose-6-phosphate isomerase (EC 5.3.1.8). Genes: EV696_10174 (A0A4R6UZN1)
  alpha-D-mannose 1-phosphate + GTP + H(+) = GDP-alpha-D-mannose + diphosphate [RHEA:15229]
  D-mannose 6-phosphate = D-fructose 6-phosphate [RHEA:12356]
